Organism: Erwinia mallotivora. Proteins placed by automatic annotation (unreviewed entries).

Member: enoyl-[acyl-carrier-protein] reductase (NADH) (EC 1.3.1.9); trans-2-enoyl-CoA reductase (NAD(+)) (EC 1.3.1.44). Genes: fabV (BG55_07615, A0A014M2J8)
  a 2,3-saturated acyl-[ACP] + NAD(+) = a (2E)-enoyl-[ACP] + NADH + H(+) [RHEA:10240]
  a 2,3-saturated acyl-CoA + NAD(+) = a (2E)-enoyl-CoA + NADH + H(+) [RHEA:18177]
Member: beta-ketoacyl-[acyl-carrier-protein] synthase III (EC 2.3.1.180). Genes: fabH (BG55_16400, A0A014N559)
  malonyl-[ACP] + acetyl-CoA + H(+) = 3-oxobutanoyl-[ACP] + CO2 + CoA [RHEA:12080]
Member: 3-hydroxyacyl-[acyl-carrier-protein] dehydratase (EC 4.2.1.59); trans-2-decenoyl-[acyl-carrier-protein] isomerase (EC 5.3.3.14). Genes: fabA (BG55_20925, A0A014NIR5)
  a (3R)-hydroxyacyl-[ACP] = a (2E)-enoyl-[ACP] + H2O [RHEA:13097]
  (3R)-hydroxydecanoyl-[ACP] = (2E)-decenoyl-[ACP] + H2O [RHEA:41860]
  (2E)-decenoyl-[ACP] = (3Z)-decenoyl-[ACP] [RHEA:23568]
Member: 3-oxoacyl-[acyl-carrier-protein] reductase (EC 1.1.1.100). Genes: fabG (BG55_16410, A0A014NL78)
  a (3R)-hydroxyacyl-[ACP] + NADP(+) = a 3-oxoacyl-[ACP] + NADPH + H(+) [RHEA:17397]
Member: beta-ketoacyl-[acyl-carrier-protein] synthase I (EC 2.3.1.41). Genes: BG55_13365 (A0A014M9L1)
  a fatty acyl-[ACP] + malonyl-[ACP] + H(+) = a 3-oxoacyl-[ACP] + holo-[ACP] + CO2 [RHEA:22836]
  (3Z)-decenoyl-[ACP] + malonyl-[ACP] + H(+) = 3-oxo-(5Z)-dodecenoyl-[ACP] + holo-[ACP] + CO2 [RHEA:54940]
Member: beta-ketoacyl-[acyl-carrier-protein] synthase I (EC 2.3.1.41); beta-ketoacyl-[acyl-carrier-protein] synthase II (EC 2.3.1.179). Genes: BG55_16420 (A0A014PUJ9)
  a fatty acyl-[ACP] + malonyl-[ACP] + H(+) = a 3-oxoacyl-[ACP] + holo-[ACP] + CO2 [RHEA:22836]
  (9Z)-hexadecenoyl-[ACP] + malonyl-[ACP] + H(+) = 3-oxo-(11Z)-octadecenoyl-[ACP] + holo-[ACP] + CO2 [RHEA:55040]
Member: [acyl-carrier-protein] S-malonyltransferase (EC 2.3.1.39). Genes: BG55_16405 (A0A014M8X7)
  holo-[ACP] + malonyl-CoA = malonyl-[ACP] + CoA [RHEA:41792]
Other members. Genes: acpP (BG55_16415, A0A014LY64), acpP (BG55_15845, A0A014N597), BG55_06450 (A0A014NQY9), BG55_15890 (A0A014PUP3), BG55_09375 (A0A014PWV3)

Pathway: fatty acid biosynthesis (lipid metabolism) in Erwinia mallotivora.
